Trehalose biosynthesis in Streptomyces olivoverticillatus

Class: Glycan biosynthesis. Proteins placed by automatic annotation (unreviewed entries).

Member: trehalose-phosphatase (EC 3.1.3.12). Genes: FHS39_000927 (A0A7W7LKJ7)
  alpha,alpha-trehalose 6-phosphate + H2O = alpha,alpha-trehalose + phosphate [RHEA:23420]
Other members. Genes: FHS39_004742 (A0A7W7LTT9)
